# Nucleotide metabolism > deoxynucleotides > salvage pathway > thymidine kinase (TK1)

Organism: Olea europaea
Source: MapMan bin assignment (PLAZA 5.0)

Genes assigned to this bin (3):
- Oeu047059.2
- Oeu052869.2
- Oeu059037.1

Identifier: 6.3.2.1
Parent bin: Nucleotide metabolism > deoxynucleotides > salvage pathway
